Pathway: Flagellar assembly - Burkholderia sp. YI23
KEGG pathway byi02040
Organism: Burkholderia sp. YI23 (Prokaryotes > Bacteria > Betaproteobacteria > Burkholderia)
Genes are placed on KEGG's reference pathway by orthology. The organism may not use every step.
Class: Cellular Processes > Cell motility

## Genes
fliE (BYI23_A025910): flagellar hook-basal body complex subunit FliE [K02408]
fliF (BYI23_A025920): flagellar M-ring protein FliF [K02409]
fliG (BYI23_A025930): flagellar motor switch protein FliG [K02410]
fliH_hrpE (BYI23_A025940): Flagellar assembly protein FliH/Type III secretion system HrpE [K02411]
fliI (BYI23_A025950): flagellar protein export ATPase FliI [K02412; EC 7.4.2.8]
fliJ (BYI23_A025960): flagellar export protein FliJ [K02413]
BYI23_A025970: putative flagellar hook-length control protein [K02414]
fliL (BYI23_A025980): flagellar basal body-associated protein FliL [K02415]
fliM (BYI23_A025990): flagellar motor switch protein FliM [K02416]
fliN (BYI23_A026000): flagellar motor switch protein FliN [K02417]
fliO (BYI23_A026010): flagellar biosynthetic protein FliO [K02418]
fliP (BYI23_A026020): flagellar biosynthetic protein FliP [K02419]
fliQ (BYI23_A026030): flagellar biosynthetic protein FliQ [K02420]
fliR (BYI23_A026040): flagellar biosynthetic protein FliR [K02421]
flhA (BYI23_A026210): flagellar biosynthesis protein FlhA [K02400]
flhB (BYI23_A026200): flagellar biosynthesis protein FlhB [K02401]
flgA (BYI23_A026170): flagella basal body P-ring formation protein FlgA [K02386]
flgB (BYI23_A026160): flagellar basal body rod protein FlgB [K02387]
flgC (BYI23_A026150): flagellar basal body rod protein FlgC [K02388]
BYI23_A026140: flagellar hook capping protein [K02389]
flgE (BYI23_A026130): flagellar hook protein FlgE [K02390]
flgF (BYI23_A026120): flagellar basal-body rod protein FlgF [K02391]
flgG (BYI23_A026110): flagellar basal-body rod protein FlgG [K02392]
BYI23_A026100: flagellar basal body L-ring protein [K02393]
flgH (BYI23_C012650): putative flagellar L-ring protein precursor, FlgH [K02393]
BYI23_A026090: flagellar basal body P-ring protein [K02394]
flgJ (BYI23_A026080): flagellar rod assembly protein/muramidase FlgJ [K02395]
flgK (BYI23_A026060): flagellar hook-associated protein FlgK [K02396]
flgL (BYI23_A026050): flagellar hook-associated protein FlgL [K02397]
BYI23_A001030: flagellin [K02406]
BYI23_A001020: flagellar hook-associated 2 domain protein [K02407]
fliS (BYI23_A025900): flagellar protein FliS [K02422]
fliT (BYI23_A025890): putative flagellar protein FliT [K02423]
BYI23_A001010: hypothetical protein [K02423]
BYI23_B007780: flagellar motor component-like protein [K02556]
motA (BYI23_A001150): flagellar motor protein MotA [K02556]
ompA_motB (BYI23_B007790): OmpA/MotB family outer membrane protein [K02557]
motB (BYI23_A001160): flagellar motor protein MotB [K02557]
flgM (BYI23_A026180): anti-sigma-28 factor, FlgM [K02398]
flgN (BYI23_A026190): FlgN [K02399]
BYI23_A015900: amino acid ABC transporter, periplasmic amino acid-binding protein [K02424]
rpoD (BYI23_D011330): RNA polymerase, sigma 70 subunit, RpoD [K03086]
rpoD (BYI23_D014640): RNA polymerase, sigma 70 subunit, RpoD [K03086]
rpoD (BYI23_B011060): RNA polymerase, sigma 70 subunit, RpoD [K03086]
BYI23_B006330: flagellar transcriptional activator [K02403]
BYI23_C004520: flagellar transcriptional activator [K02403]
BYI23_D016220: flagellar transcriptional activator [K02403]
BYI23_A001130: flagellar transcriptional activator [K02403]
flhC (BYI23_B006320): transcriptional activator FlhC [K02402]
flhC (BYI23_C004510): transcriptional activator FlhC [K02402]
flhC (BYI23_D016230): transcriptional activator FlhC [K02402]
flhC (BYI23_A001140): transcriptional activator FlhC [K02402]
rpoN (BYI23_A002590): RNA polymerase, sigma 54 subunit, RpoN [K03092]
BYI23_A007520: RNA polymerase factor sigma-54 [K03092]
fliA_whiG (BYI23_A026350): RNA polymerase, sigma 28 subunit, FliA/WhiG [K02405]
